IMP biosynthesis via salvage pathway in Schumannella soli

Class: Purine metabolism. Proteins placed by automatic annotation (unreviewed entries).

Sub-pathway: IMP from hypoxanthine
Step 1 of 1: hypoxanthine phosphoribosyltransferase (EC 2.4.2.8). Genes: hpt (FJ657_16425, A0A506XXR7)
  GMP + diphosphate = guanine + 5-phospho-alpha-D-ribose 1-diphosphate [RHEA:25424]
  IMP + diphosphate = hypoxanthine + 5-phospho-alpha-D-ribose 1-diphosphate [RHEA:17973]
